Aminoacyl-tRNA biosynthesis in Sutterellaceae bacterium 4NBBH2 (metagenomic species pangenome msp_0239)
Subsystem of Gut microbiome atlas model msp_0239, a genome-scale metabolic model of Sutterellaceae bacterium 4NBBH2 (metagenomic species pangenome msp_0239). It holds 17 reactions.
The model file names no subsystems; reactions are grouped by the subsystem or pathway that their identifiers have in BiGG, VMH, KEGG or MetaCyc, so a group may be only a fragment of its pathway.

1. L-Tyrosine:tRNA(Tyr) ligase (AMP-forming) (rxn06280), EC 6.1.1.1
   ATP + H+ + L-Tyrosine + tRNA(Tyr) => PPi + AMP + L-Tyrosyl-tRNA(Tyr)  (cytosol)

2. L-Alanine:tRNA(Ala) ligase (AMP-forming) (rxn06300), EC 6.1.1.7
   ATP + L-Alanine + H+ + tRNA(Ala) => PPi + AMP + L-Alanyl-tRNA  (cytosol)

3. L-Arginine:tRNA(Arg) ligase (AMP-forming) (rxn06432), EC 6.1.1.19
   ATP + L-Arginine + H+ + tRNA(Arg) => PPi + AMP + L-Arginyl-tRNA  (cytosol)

4. L-Cysteine:tRNA(Cys) ligase (AMP-forming) (rxn06435), EC 6.1.1.16
   ATP + H+ + L-Cysteine + tRNA(Cys) => PPi + AMP + L-Cysteinyl-tRNA(Cys)  (cytosol)

5. L-Glutamine:tRNA(Gln) ligase (AMP-forming) (rxn06437), EC 6.1.1.18
   ATP + L-Glutamine + H+ + tRNA(Gln) => PPi + AMP + Gln-tRNA(Gln)  (cytosol)

6. Glycine:tRNA(Gly) ligase (AMP-forming) (rxn06438), EC 6.1.1.14
   ATP + Glycine + H+ + tRNA(Gly) => PPi + AMP + Glycyl-tRNA(Gly)  (cytosol)

7. L-Histidine:tRNA(His) ligase (AMP-forming) (rxn06439), EC 6.1.1.21
   ATP + H+ + L-Histidine + tRNA(His) => PPi + AMP + L-Histidyl-tRNA(His)  (cytosol)

8. L-Isoleucine:tRNA(Ile) ligase (AMP-forming) (rxn06440), EC 6.1.1.5
   ATP + H+ + L-Isoleucine + tRNA(Ile) => PPi + AMP + L-Isoleucyl-tRNA(Ile)  (cytosol)

9. L-Leucine:tRNA(Leu) ligase (AMP-forming) (rxn06441), EC 6.1.1.4
   ATP + H+ + L-Leucine + tRNA(Leu) => PPi + AMP + L-Leucyl-tRNA  (cytosol)

10. L-Methionine:tRNAMet ligase (AMP-forming) (rxn06443), EC 6.1.1.10
   ATP + L-Methionine + H+ + tRNA(Met) => PPi + AMP + L-Methionyl-tRNA  (cytosol)

11. L-Phenylalanine:tRNA(Ala) ligase (AMP-forming) (rxn06444), EC 6.1.1.20
   ATP + L-Phenylalanine + H+ + tRNA(Phe) => PPi + AMP + L-Phenylalanyl-tRNA(Phe)  (cytosol)

12. L-Proline:tRNA(Pro) ligase (AMP-forming) (rxn06445), EC 6.1.1.15
   ATP + H+ + L-Proline + tRNA(Pro) => PPi + AMP + L-Prolyl-tRNA(Pro)  (cytosol)

13. L-Serine:tRNA(Ser) ligase (AMP-forming) (rxn06446), EC 6.1.1.11
   ATP + L-Serine + tRNA(Ser) => PPi + AMP + L-Seryl-tRNA(Ser)  (cytosol)

14. L-Threonine:tRNA(Thr) ligase (AMP-forming) (rxn06447), EC 6.1.1.3
   ATP + L-Threonine + tRNA(Thr) => PPi + AMP + L-Threonyl-tRNA(Thr)  (cytosol)

15. L-Tryptophan -tRNA(Trp) ligase (AMP-forming) (rxn06448), EC 6.1.1.2
   ATP + L-Tryptophan + H+ + tRNA(Trp) => PPi + AMP + L-Tryptophanyl-tRNA(Trp)  (cytosol)

16. L-Valine:tRNAVal ligase (AMP-forming) (rxn06449), EC 6.1.1.9
   ATP + H+ + L-Valine + tRNA(Val) => PPi + AMP + L-Valyl-tRNA(Val)  (cytosol)

17. L-Aspartate:tRNA(Asp) ligase (AMP-forming) (rxn06936), EC 6.1.1.12, 6.1.1.23
   ATP + L-Aspartate + H+ + tRNA(Asp) => PPi + AMP + L-Aspartyl-tRNA(Asp)  (cytosol)